Organism: Aquilegia oxysepala
Source: MapMan bin assignment (PLAZA 5.0)

Genes assigned to this bin (1):
- Aqoxy3G02789

MapMan bin: Lipid metabolism > sphingolipid biosynthesis > ceramide kinase
Identifier: 5.4.13
Parent bin: Lipid metabolism > sphingolipid biosynthesis
